Purine nucleoside salvage in Naumannella cuiyingiana

Class: Purine metabolism. Proteins placed by automatic annotation (unreviewed entries).

Member: purine-nucleoside phosphorylase (EC 2.4.2.1). Genes: GGQ54_000544 (A0A7Z0D6X1)
  a purine D-ribonucleoside + phosphate = a purine nucleobase + alpha-D-ribose 1-phosphate [RHEA:19805]
Member: purine-nucleoside phosphorylase (EC 2.4.2.1). Genes: GGQ54_000826 (A0A7Z0IK83)
  a purine 2'-deoxy-D-ribonucleoside + phosphate = a purine nucleobase + 2-deoxy-alpha-D-ribose 1-phosphate [RHEA:36431]
